# Protein biosynthesis > ribosome biogenesis > small ribosomal subunit (SSU) > SSU processome > pre-40S ribosomal subunit nuclear export > protein kinase (RIO2)

Organism: Setaria italica
Source: MapMan bin assignment (PLAZA 5.0)

Genes assigned to this bin (1):
- Seita.5G407900

Identifier: 17.1.3.2.2.3
Parent bin: Protein biosynthesis > ribosome biogenesis > small ribosomal subunit (SSU) > SSU processome > pre-40S ribosomal subunit nuclear export
